Removal of superoxide radicals

Organism: Pistacia vera
Source: Plant Reactome R-PVE-1119403

Inferred computationally, by protein orthology, from the curated rice pathway; names of forms and residue numbers follow that pathway's proteins.

Parent pathway: Reactive oxygen species (ROS) homeostasis

Steps, following the curated links (steps without a link are placed after those that make their inputs):

1. Superoxide dismutase cytosol
Equation: H+ + O2.- -> O2 + H2O2
Compartment: cytosol
Catalysed by: Homologues of copper/zinc superoxide dismutase, superoxide dismutase copper chaperone activity
Where:
  O2.- = superoxide
  Homologues of copper/zinc superoxide dismutase = any of LOC116117328, LOC116127163
Follows, from another pathway: RBOHs generate superoxide from oxygen in plasma membrane (in Generation of superoxide radicals)
Followed by: step 2

2. Catalase cytosol
Equation: 2 H2O2 -> H2O + O2
Compartment: cytosol
Catalysed by: catalase cytosol
Where:
  catalase cytosol = any of LOC116145613, LOC116124157

3. Superoxide dismutase mt
Equation: H+ + O2.- -> O2 + H2O2
Compartment: mitochondrial matrix
Catalysed by: LOC116129687 [mitochondrion]
Follows, from another pathway: RBOHs generate superoxide from oxygen during respiration in the mitochondria (in Generation of superoxide radicals)

4. Superoxide dismutase plastid
Equation: 2 H+ [plastid stroma] + O2.- [plastid stroma] -> H2O2 [plastid stroma] + O2 [plastid]
Catalysed by: SOD/SODCC [plastid], superoxide dismutase activity (EC 1.15.1.1)
Where:
  SOD/SODCC = any of LOC116134045, LOC116117021, LOC116135732
Follows, from another pathway: RBOH generate superoxide from oxygen in plastid (in Generation of superoxide radicals)
Leads on, in another pathway, to: Removal of superoxide radicals

5. peroxidase (oxidase) activity in extracellular matrix
Equation: H2O2 + 2 phenolic donor -> 2 phenoxyl radical of a phenolic donor + 2 H2O
Compartment: extracellular region
Catalysed by: Class III peroxidase, peroxidase activity (EC 1.11.1.7)
Where:
  phenoxyl radical of a phenolic donor = phenolic radical donor
  Class III peroxidase = any of OsPRX120 (EVM0016408), Homologues of OsPRX95
  Homologues of OsPRX95 = any of OsPRX95 (LOC116141101), OsPRX95 (EVM0016500)
Follows, from another pathway: peroxidase (ROS generating) activity in extracellular matrix (in Generation of superoxide radicals)

Participating genes (11): EVM0016408, EVM0016500, LOC116117021, LOC116117328, LOC116124157, LOC116127163, LOC116129687, LOC116134045, LOC116135732, LOC116141101, LOC116145613